Bacterial cellulose biosynthesis in Affinirhizobium rhizoryzae

Class: Glycan metabolism. Proteins placed by automatic annotation (unreviewed entries).

Member: cellulose synthase (UDP-forming) (EC 2.4.1.12). Genes: GGQ72_003765 (A0A7W6LJD0)
  [(1->4)-beta-D-glucosyl](n) + UDP-alpha-D-glucose = [(1->4)-beta-D-glucosyl](n+1) + UDP + H(+) [RHEA:19929]
Other members. Genes: GGQ72_003766 (A0A7W6LIW1)
